Galactose metabolism in Saccharopolyspora karakumensis

Class: Carbohydrate metabolism. Proteins placed by automatic annotation (unreviewed entries).

Member: UDP-glucose--hexose-1-phosphate uridylyltransferase (EC 2.7.7.12). Genes: galT (E1202_04180, A0A4R5BXM8)
  alpha-D-galactose 1-phosphate + UDP-alpha-D-glucose = alpha-D-glucose 1-phosphate + UDP-alpha-D-galactose [RHEA:13989]
Member: UDP-glucose 4-epimerase (EC 5.1.3.2). Genes: galE (E1202_25755, A0A4R5BHG3), galE (E1202_05480, A0A4R5BZF5)
  UDP-alpha-D-glucose = UDP-alpha-D-galactose [RHEA:22168]
